Protein lipoylation via endogenous pathway in Aliishimia ponticola

Class: Protein modification. Proteins placed by automatic annotation (unreviewed entries).

Sub-pathway: protein N(6)-(lipoyl)lysine from octanoyl-[acyl-carrier-protein]
Step 1 of 2: lipoyl(octanoyl) transferase (EC 2.3.1.181). Genes: lipB (E4Z66_10995, A0A4S4NF52)
  octanoyl-[ACP] + L-lysyl-[protein] = N(6)-octanoyl-L-lysyl-[protein] + holo-[ACP] + H(+) [RHEA:17665]
Step 2 of 2: lipoyl synthase (EC 2.8.1.8). Genes: lipA (E4Z66_04050, A0A4S4NGG0)
  [[Fe-S] cluster scaffold protein carrying a second [4Fe-4S](2+) cluster] + N(6)-octanoyl-L-lysyl-[protein] + 2 oxidized [2Fe-2S]-[ferredoxin] + 2 S-adenosyl-L-methionine + 4 H(+) = [[Fe-S] cluster scaffold protein] + N(6)-[(R)-dihydrolipoyl]-L-lysyl-[protein] + 4 Fe(3+) + 2 hydrogen sulfide + 2 5'-deoxyadenosine + 2 L-methionine + 2 reduced [2Fe-2S]-[ferredoxin] [RHEA:16585]
